A KEGG organism pathway
Organism: Paracoccidioides brasiliensis (Eukaryotes > Fungi > Ascomycetes > Eurotiomycetes)
Derived from the reference map by orthology, which does not show that the pathway is active here.

Reaction sequence 1:
1) Glycine => 5-Aminolevulinate. Succinyl-CoA + Glycine <=> 5-Aminolevulinate + CoA + CO2 (R00830, EC 2.3.1.37). Catalysed by 5-aminolevulinate synthase: PADG_02278.
2) 5-Aminolevulinate => Porphobilinogen. 2 5-Aminolevulinate <=> Porphobilinogen + 2 H2O (R00036, EC 4.2.1.24). Catalysed by porphobilinogen synthase: PADG_02384.
3) Porphobilinogen => Hydroxymethylbilane. 4 Porphobilinogen + H2O <=> Hydroxymethylbilane + 4 Ammonia (R00084, EC 2.5.1.61). Catalysed by hydroxymethylbilane synthase: PADG_05564.
4) Hydroxymethylbilane => Uroporphyrinogen III. Hydroxymethylbilane <=> Uroporphyrinogen III + H2O (R03165, EC 4.2.1.75). Catalysed by uroporphyrinogen-III synthase: PADG_04879.
5) Uroporphyrinogen III => Coproporphyrinogen III. Uroporphyrinogen III <=> Coproporphyrinogen III + 4 CO2 (R03197, EC 4.1.1.37). Catalysed by uroporphyrinogen decarboxylase: PADG_04032.
6) Coproporphyrinogen III => Protoporphyrinogen IX. Coproporphyrinogen III + Oxygen <=> Protoporphyrinogen IX + 2 CO2 + 2 H2O (R03220, EC 1.3.3.3). Catalysed by coproporphyrinogen III oxidase: PADG_08108.
7) Protoporphyrinogen IX => Protoporphyrin. Protoporphyrinogen IX + 3 Oxygen <=> Protoporphyrin + 3 Hydrogen peroxide (R03222, EC 1.3.3.4). Catalysed by protoporphyrinogen/coproporphyrinogen III oxidase: PADG_03697.
8) Protoporphyrin => Heme. Protoporphyrin + Fe2+ <=> Heme + 2 H+ (R00310, EC 4.98.1.1). Catalysed by protoporphyrin/coproporphyrin ferrochelatase: PADG_02701.

Reaction sequence 2 (genes listed for only part of it):
1) L-Glutamyl-tRNA(Glu) => (S)-4-Amino-5-oxopentanoate. Reaction R04109. No gene is listed for this step.
2) (S)-4-Amino-5-oxopentanoate => 5-Aminolevulinate. Reaction R02272. No gene is listed for this step.
3) 5-Aminolevulinate => Porphobilinogen. Reaction R00036 (PADG_02384), as in step 2 of reaction sequence 1.
4) Porphobilinogen => Hydroxymethylbilane. Reaction R00084 (PADG_05564), as in step 3 of reaction sequence 1.
5) Hydroxymethylbilane => Uroporphyrinogen III. Reaction R03165 (PADG_04879), as in step 4 of reaction sequence 1.
6) Uroporphyrinogen III => Precorrin 2. 2 S-Adenosyl-L-methionine + Uroporphyrinogen III <=> 2 S-Adenosyl-L-homocysteine + Precorrin 2 (R03194, EC 2.1.1.107). Catalysed by uroporphyrin-III C-methyltransferase: PADG_06052.
7) Precorrin 2 => Sirohydrochlorin. Precorrin 2 + NAD+ <=> Sirohydrochlorin + NADH + H+ (R03947, EC 1.3.1.76). Catalysed by precorrin-2 dehydrogenase / sirohydrochlorin ferrochelatase: PADG_07214.
8) Sirohydrochlorin => Siroheme. Siroheme + 2 H+ <=> Fe2+ + Sirohydrochlorin (R02864, EC 4.99.1.4). Catalysed by precorrin-2 dehydrogenase / sirohydrochlorin ferrochelatase: PADG_07214.

Reaction sequence 3 (genes listed for only part of it):
1) L-Glutamyl-tRNA(Glu) => (S)-4-Amino-5-oxopentanoate. Reaction R04109. No gene is listed for this step.
2) (S)-4-Amino-5-oxopentanoate => 5-Aminolevulinate. Reaction R02272. No gene is listed for this step.
3) 5-Aminolevulinate => Porphobilinogen. Reaction R00036 (PADG_02384), as in step 2 of reaction sequence 1.
4) Porphobilinogen => Hydroxymethylbilane. Reaction R00084 (PADG_05564), as in step 3 of reaction sequence 1.
5) Hydroxymethylbilane => Uroporphyrinogen III. Reaction R03165 (PADG_04879), as in step 4 of reaction sequence 1.
6) Uroporphyrinogen III => Coproporphyrinogen III. Reaction R03197 (PADG_04032), as in step 5 of reaction sequence 1.
7) Coproporphyrinogen III => Coproporphyrin III. Coproporphyrinogen III + 3 Oxygen <=> Coproporphyrin III + 3 Hydrogen peroxide (R04178, EC 1.3.3.15). Catalysed by protoporphyrinogen/coproporphyrinogen III oxidase: PADG_03697.
8) Coproporphyrin III => Fe-coproporphyrin III. Fe-coproporphyrin III + 2 H+ <=> Coproporphyrin III + Fe2+ (R11329, EC 4.99.1.9). Catalysed by protoporphyrin/coproporphyrin ferrochelatase: PADG_02701.
9) Fe-coproporphyrin III => Heme. Reaction R11522. No gene is listed for this step.

Further reactions:
- L-Glutamate => L-Glutamyl-tRNA(Glu). tRNA(Glu) + L-Glutamate + ATP <=> L-Glutamyl-tRNA(Glu) + Diphosphate + AMP (R05578, EC 6.1.1.17). Catalysed by glutamyl-tRNA synthetase: PADG_01087, PADG_00821.
- Uroporphyrinogen I => Coproporphyrinogen I. Uroporphyrinogen I <=> Coproporphyrinogen I + 4 CO2 (R04972, EC 4.1.1.37). Catalysed by uroporphyrinogen decarboxylase: PADG_04032.
- Fe2+ => Fe3+. Oxygen + 4 Fe2+ + 4 H+ <=> 4 Fe3+ + 2 H2O (R00078, EC 1.16.3.1). Catalysed by frataxin: PADG_01626.
- Heme => Cytochrome c. Cytochrome c <=> Apocytochrome c + Heme (R02480, EC 4.4.1.17). Catalysed by cytochrome c heme-lyase: PADG_00312, PADG_08289.
- Heme => Heme O. Heme + H2O + trans,trans-Farnesyl diphosphate <=> Heme O + Diphosphate (R07411, EC 2.5.1.141). Catalysed by heme o synthase: PADG_03086.
- Heme O => Heme A. Heme O + H2O + 2 Acceptor <=> Heme A + 2 Reduced acceptor (R07412, EC 1.17.99.9). Catalysed by heme a synthase: PADG_08470.

Name of this pathway: Porphyrin metabolism - Paracoccidioides brasiliensis
KEGG pathway pbn00860
Class: Metabolism > Metabolism of cofactors and vitamins

Porphyrins are a group of chemical compounds with the backbone ring structure consisting of four linked pyrrole units. Metal complexes of porphyrins, as well as those of corrinoids with the one-carbon shorter ring structure, play important biological roles. They include iron-containing heme, magnesium-containing chlorophyll, nickel-containing coenzyme F430 and cobalt-containing cobamide (such as vitamin B12 coenzyme) as shown in this map.

Modules complete in this genome:
- Heme biosynthesis, animals and fungi, glycine => heme (M00868)
